A KEGG organism pathway
Organism: Streptococcus agalactiae NEM316 (serotype III) (Prokaryotes > Bacteria > Bacilli > Streptococcus)
Projected from a reference pathway through KEGG orthologs, so not all of it need apply to this organism.

Genes
* gbs1788: Unknown [K03885; EC 1.6.5.9]
* gbs1787: Unknown [K00425; EC 7.1.1.7]
* gbs1786: Unknown [K00426; EC 7.1.1.7]
* atpA: H+-transporting ATP synthase alpha chain [K02111; EC 7.1.2.2, 7.2.2.1]
* atpD: H+-transporting ATP synthase beta chain [K02112; EC 7.1.2.2, 7.2.2.1]
* atpG: H+-transporting ATP synthase gamma chain [K02115]
* atpH: H+-transporting ATP synthase delta chain [K02113]
* atpC: H+-transporting ATP synthase epsilon chain [K02114]
* atpB: H+-transporting ATP synthase a chain [K02108]
* atpF: H+-transporting ATP synthase b chain [K02109]
* atpE: H+-transporting ATP synthase c chain [K02110]
* gbs1467: Unknown [K15986; EC 3.6.1.1]

Compounds on the reference map, across all species
H2O; ATP; NAD+; NADH; Oxygen; ADP; Orthophosphate; Diphosphate; Succinate; H+; Fumarate; Triphosphate

The pathway described above: Oxidative phosphorylation - Streptococcus agalactiae NEM316 (serotype III)
KEGG pathway san00190
Class: Metabolism > Energy metabolism

Modules complete in this genome
* F-type ATPase, prokaryotes and chloroplasts (M00157)
